Pathway: Fatty acid degradation - Halopseudomonas maritima
KEGG pathway harr00071
Organism: Halopseudomonas maritima (Prokaryotes > Bacteria > other Gammaproteobacteria > Halopseudomonas)
Derived from the reference map by orthology, which does not show that the pathway is active here.
Class: Metabolism > Lipid metabolism

## beta-Oxidation (module M00087, complete in this genome)
1) Palmitoyl-CoA => trans-Hexadec-2-enoyl-CoA. Palmitoyl-CoA + FAD <=> trans-Hexadec-2-enoyl-CoA + FADH2 (R01279, EC 1.3.8.7, 1.3.99.-). Catalysed by acyl-CoA dehydrogenase: HV822_00310, HV822_06305, HV822_08730, HV822_11030, HV822_15505; acyl-CoA dehydrogenase: HV822_16725.
2) trans-Hexadec-2-enoyl-CoA <=> (S)-3-Hydroxyhexadecanoyl-CoA. (S)-3-Hydroxyhexadecanoyl-CoA <=> trans-Hexadec-2-enoyl-CoA + H2O (R04738, EC 4.2.1.17). Catalysed by enoyl-CoA hydratase: HV822_17915; 3-hydroxyacyl-CoA dehydrogenase / enoyl-CoA hydratase / 3-hydroxybutyryl-CoA epimerase / enoyl-CoA isomerase: fadB (HV822_15950).
3) (S)-3-Hydroxyhexadecanoyl-CoA <=> 3-Oxopalmitoyl-CoA. (S)-3-Hydroxyhexadecanoyl-CoA + NAD+ <=> 3-Oxopalmitoyl-CoA + NADH + H+ (R04737, EC 1.1.1.35). Catalysed by 3-hydroxyacyl-CoA dehydrogenase / enoyl-CoA hydratase / 3-hydroxybutyryl-CoA epimerase / enoyl-CoA isomerase: fadB; 3-hydroxyacyl-CoA dehydrogenase: HV822_09395.
4) 3-Oxopalmitoyl-CoA <=> Tetradecanoyl-CoA + Acetyl-CoA. Tetradecanoyl-CoA + Acetyl-CoA <=> CoA + 3-Oxopalmitoyl-CoA (R03991, EC 2.3.1.16). Catalysed by acetyl-CoA acyltransferase: HV822_03095, HV822_07835, HV822_15420, fadA (HV822_15955), HV822_17670, HV822_17700.
5) Tetradecanoyl-CoA => trans-Tetradec-2-enoyl-CoA. Tetradecanoyl-CoA + FAD <=> trans-Tetradec-2-enoyl-CoA + FADH2 (R03990, EC 1.3.8.7, 1.3.99.-). Catalysed by acyl-CoA dehydrogenase: HV822_00310, HV822_06305, HV822_08730, HV822_11030, HV822_15505; acyl-CoA dehydrogenase: HV822_16725.
6) trans-Tetradec-2-enoyl-CoA <=> (S)-3-Hydroxytetradecanoyl-CoA. (S)-3-Hydroxytetradecanoyl-CoA <=> trans-Tetradec-2-enoyl-CoA + H2O (R04740, EC 4.2.1.17). Catalysed by enoyl-CoA hydratase: HV822_17915; 3-hydroxyacyl-CoA dehydrogenase / enoyl-CoA hydratase / 3-hydroxybutyryl-CoA epimerase / enoyl-CoA isomerase: fadB.
7) (S)-3-Hydroxytetradecanoyl-CoA <=> 3-Oxotetradecanoyl-CoA. (S)-3-Hydroxytetradecanoyl-CoA + NAD+ <=> 3-Oxotetradecanoyl-CoA + NADH (R04739, EC 1.1.1.35). Catalysed by 3-hydroxyacyl-CoA dehydrogenase / enoyl-CoA hydratase / 3-hydroxybutyryl-CoA epimerase / enoyl-CoA isomerase: fadB; 3-hydroxyacyl-CoA dehydrogenase: HV822_09395.
8) 3-Oxotetradecanoyl-CoA <=> Lauroyl-CoA + Acetyl-CoA. Lauroyl-CoA + Acetyl-CoA <=> CoA + 3-Oxotetradecanoyl-CoA (R03858, EC 2.3.1.16). Catalysed by acetyl-CoA acyltransferase: HV822_03095, HV822_07835, HV822_15420, fadA, HV822_17670, HV822_17700.
9) Lauroyl-CoA => 2-trans-Dodecenoyl-CoA. Lauroyl-CoA + FAD <=> 2-trans-Dodecenoyl-CoA + FADH2 (R03857, EC 1.3.8.7, 1.3.99.-). Catalysed by acyl-CoA dehydrogenase: HV822_00310, HV822_06305, HV822_08730, HV822_11030, HV822_15505; acyl-CoA dehydrogenase: HV822_16725.
10) 2-trans-Dodecenoyl-CoA <=> (S)-3-Hydroxydodecanoyl-CoA. (S)-3-Hydroxydodecanoyl-CoA <=> 2-trans-Dodecenoyl-CoA + H2O (R04170, EC 4.2.1.17). Catalysed by enoyl-CoA hydratase: HV822_17915; 3-hydroxyacyl-CoA dehydrogenase / enoyl-CoA hydratase / 3-hydroxybutyryl-CoA epimerase / enoyl-CoA isomerase: fadB.
11) (S)-3-Hydroxydodecanoyl-CoA <=> 3-Oxododecanoyl-CoA. (S)-3-Hydroxydodecanoyl-CoA + NAD+ <=> 3-Oxododecanoyl-CoA + NADH + H+ (R04741, EC 1.1.1.35). Catalysed by 3-hydroxyacyl-CoA dehydrogenase / enoyl-CoA hydratase / 3-hydroxybutyryl-CoA epimerase / enoyl-CoA isomerase: fadB; 3-hydroxyacyl-CoA dehydrogenase: HV822_09395.
12) 3-Oxododecanoyl-CoA <=> Decanoyl-CoA + Acetyl-CoA. Decanoyl-CoA + Acetyl-CoA <=> CoA + 3-Oxododecanoyl-CoA (R04742, EC 2.3.1.16). Catalysed by acetyl-CoA acyltransferase: HV822_03095, HV822_07835, HV822_15420, fadA, HV822_17670, HV822_17700.
13) Decanoyl-CoA => trans-Dec-2-enoyl-CoA. Decanoyl-CoA + FAD <=> trans-Dec-2-enoyl-CoA + FADH2 (R04754, EC 1.3.8.7, 1.3.99.-). Catalysed by acyl-CoA dehydrogenase: HV822_00310, HV822_06305, HV822_08730, HV822_11030, HV822_15505; acyl-CoA dehydrogenase: HV822_16725.
14) trans-Dec-2-enoyl-CoA <=> (S)-Hydroxydecanoyl-CoA. (S)-Hydroxydecanoyl-CoA <=> trans-Dec-2-enoyl-CoA + H2O (R04744, EC 4.2.1.17). Catalysed by enoyl-CoA hydratase: HV822_17915; 3-hydroxyacyl-CoA dehydrogenase / enoyl-CoA hydratase / 3-hydroxybutyryl-CoA epimerase / enoyl-CoA isomerase: fadB.
15) (S)-Hydroxydecanoyl-CoA <=> 3-Oxodecanoyl-CoA. (S)-Hydroxydecanoyl-CoA + NAD+ <=> 3-Oxodecanoyl-CoA + NADH + H+ (R04743, EC 1.1.1.35). Catalysed by 3-hydroxyacyl-CoA dehydrogenase: HV822_09395.
16) 3-Oxodecanoyl-CoA <=> Octanoyl-CoA + Acetyl-CoA. Octanoyl-CoA + Acetyl-CoA <=> CoA + 3-Oxodecanoyl-CoA (R03778, EC 2.3.1.16). Catalysed by acetyl-CoA acyltransferase: HV822_03095, HV822_07835, HV822_15420, fadA, HV822_17670, HV822_17700.
17) Octanoyl-CoA => trans-Oct-2-enoyl-CoA. Octanoyl-CoA + FAD <=> trans-Oct-2-enoyl-CoA + FADH2 (R03777, EC 1.3.8.7, 1.3.99.-). Catalysed by acyl-CoA dehydrogenase: HV822_00310, HV822_06305, HV822_08730, HV822_11030, HV822_15505; acyl-CoA dehydrogenase: HV822_16725.
18) trans-Oct-2-enoyl-CoA <=> (S)-3-Hydroxyoctanoyl-CoA. (S)-3-Hydroxyoctanoyl-CoA <=> trans-Oct-2-enoyl-CoA + H2O (R04746, EC 4.2.1.17). Catalysed by enoyl-CoA hydratase: HV822_17915; 3-hydroxyacyl-CoA dehydrogenase / enoyl-CoA hydratase / 3-hydroxybutyryl-CoA epimerase / enoyl-CoA isomerase: fadB.
19) (S)-3-Hydroxyoctanoyl-CoA <=> 3-Oxooctanoyl-CoA. (S)-3-Hydroxyoctanoyl-CoA + NAD+ <=> 3-Oxooctanoyl-CoA + NADH + H+ (R04745, EC 1.1.1.35). Catalysed by 3-hydroxyacyl-CoA dehydrogenase / enoyl-CoA hydratase / 3-hydroxybutyryl-CoA epimerase / enoyl-CoA isomerase: fadB; 3-hydroxyacyl-CoA dehydrogenase: HV822_09395.
20) 3-Oxooctanoyl-CoA <=> Hexanoyl-CoA + Acetyl-CoA. Hexanoyl-CoA + Acetyl-CoA <=> CoA + 3-Oxooctanoyl-CoA (R04747, EC 2.3.1.16). Catalysed by acetyl-CoA acyltransferase: HV822_03095, HV822_07835, HV822_15420, fadA, HV822_17670, HV822_17700.
21) Hexanoyl-CoA => trans-Hex-2-enoyl-CoA. Hexanoyl-CoA + FAD <=> trans-Hex-2-enoyl-CoA + FADH2 (R04751, EC 1.3.8.7, 1.3.99.-). Catalysed by acyl-CoA dehydrogenase: HV822_00310, HV822_06305, HV822_08730, HV822_11030, HV822_15505; acyl-CoA dehydrogenase: HV822_16725.
22) trans-Hex-2-enoyl-CoA <=> (S)-Hydroxyhexanoyl-CoA. (S)-Hydroxyhexanoyl-CoA <=> trans-Hex-2-enoyl-CoA + H2O (R04749, EC 4.2.1.17). Catalysed by enoyl-CoA hydratase: HV822_17915; 3-hydroxyacyl-CoA dehydrogenase / enoyl-CoA hydratase / 3-hydroxybutyryl-CoA epimerase / enoyl-CoA isomerase: fadB.
23) (S)-Hydroxyhexanoyl-CoA <=> 3-Oxohexanoyl-CoA. (S)-Hydroxyhexanoyl-CoA + NAD+ <=> 3-Oxohexanoyl-CoA + NADH + H+ (R04748, EC 1.1.1.35). Catalysed by 3-hydroxyacyl-CoA dehydrogenase / enoyl-CoA hydratase / 3-hydroxybutyryl-CoA epimerase / enoyl-CoA isomerase: fadB; 3-hydroxyacyl-CoA dehydrogenase: HV822_09395.
24) 3-Oxohexanoyl-CoA <=> Butanoyl-CoA + Acetyl-CoA. Acetyl-CoA + Butanoyl-CoA <=> CoA + 3-Oxohexanoyl-CoA (R01177, EC 2.3.1.16, 2.3.1.9). Catalysed by acetyl-CoA C-acetyltransferase: HV822_05260, HV822_11745, HV822_15420, HV822_17670, HV822_17700; acetyl-CoA acyltransferase: HV822_03095, HV822_07835, HV822_15420, fadA, HV822_17670, HV822_17700.
25) Butanoyl-CoA => Crotonoyl-CoA. Butanoyl-CoA + FAD <=> FADH2 + Crotonoyl-CoA (R01175, EC 1.3.8.7, 1.3.99.-). Catalysed by acyl-CoA dehydrogenase: HV822_00310, HV822_06305, HV822_08730, HV822_11030, HV822_15505; acyl-CoA dehydrogenase: HV822_16725.
26) Crotonoyl-CoA <=> (S)-3-Hydroxybutanoyl-CoA. (S)-3-Hydroxybutanoyl-CoA <=> Crotonoyl-CoA + H2O (R03026, EC 4.2.1.17). Catalysed by enoyl-CoA hydratase: HV822_17915; 3-hydroxyacyl-CoA dehydrogenase / enoyl-CoA hydratase / 3-hydroxybutyryl-CoA epimerase / enoyl-CoA isomerase: fadB.
27) (S)-3-Hydroxybutanoyl-CoA <=> Acetoacetyl-CoA. (S)-3-Hydroxybutanoyl-CoA + NAD+ <=> Acetoacetyl-CoA + NADH + H+ (R01975, EC 1.1.1.35). Catalysed by 3-hydroxyacyl-CoA dehydrogenase / enoyl-CoA hydratase / 3-hydroxybutyryl-CoA epimerase / enoyl-CoA isomerase: fadB; 3-hydroxyacyl-CoA dehydrogenase: HV822_09395.
28) Acetoacetyl-CoA <=> Acetyl-CoA. 2 Acetyl-CoA <=> CoA + Acetoacetyl-CoA (R00238, EC 2.3.1.16, 2.3.1.9). Catalysed by acetyl-CoA C-acetyltransferase: HV822_05260, HV822_11745, HV822_15420, HV822_17670, HV822_17700; acetyl-CoA acyltransferase: HV822_03095, HV822_07835, HV822_15420, fadA, HV822_17670, HV822_17700.

## Further reactions
* Hexadecanoic acid <=> Palmitoyl-CoA. ATP + Hexadecanoic acid + CoA <=> AMP + Palmitoyl-CoA + Diphosphate (R01280, EC 6.2.1.3). Catalysed by long-chain-fatty-acid---CoA ligase: fadD1 (HV822_01560), HV822_01565, HV822_05975, HV822_06800, HV822_08000, HV822_09405, HV822_10250, HV822_10765, HV822_11010, HV822_16580.
* (S)-3-Hydroxybutanoyl-CoA <=> (R)-3-Hydroxybutanoyl-CoA (R03276, EC 5.1.2.3). Catalysed by 3-hydroxyacyl-CoA dehydrogenase / enoyl-CoA hydratase / 3-hydroxybutyryl-CoA epimerase / enoyl-CoA isomerase: fadB.
* Glutaryl-CoA => Crotonoyl-CoA. Glutaryl-CoA + FAD <=> FADH2 + Crotonoyl-CoA + CO2 (R02487, EC 1.3.8.6). Catalysed by glutaryl-CoA dehydrogenase: HV822_11220.
* cis,cis-3,6-Dodecadienoyl-CoA <=> trans,cis-Lauro-2,6-dienoyl-CoA (R04756, EC 5.3.3.8). Catalysed by 3-hydroxyacyl-CoA dehydrogenase / enoyl-CoA hydratase / 3-hydroxybutyryl-CoA epimerase / enoyl-CoA isomerase: fadB.
* Primary alcohol <=> Aldehyde. Primary alcohol + NAD+ <=> Aldehyde + NADH + H+ (R00623, EC 1.1.1.1). Catalysed by S-(hydroxymethyl)glutathione dehydrogenase / alcohol dehydrogenase: HV822_14890.
* Aldehyde <=> Fatty acid. Aldehyde + NAD+ + H2O <=> Fatty acid + NADH + H+ (R00631, EC 1.2.1.3). Catalysed by aldehyde dehydrogenase (NAD+): HV822_17140.
* Fatty acid => omega-Hydroxy fatty acid. Fatty acid + Oxygen + 2 Reduced rubredoxin + 2 H+ <=> omega-Hydroxy fatty acid + 2 Oxidized rubredoxin + H2O (R01347, EC 1.14.15.3). Catalysed by alkane 1-monooxygenase: HV822_11350.
* Oxidized rubredoxin => Reduced rubredoxin. 2 Reduced rubredoxin + NAD+ + H+ <=> 2 Oxidized rubredoxin + NADH (R02000, EC 1.18.1.1). Catalysed by rubredoxin---NAD+ reductase: HV822_09140.
* Reduced rubredoxin + Alkane => Primary alcohol + Oxidized rubredoxin. Alkane + 2 Reduced rubredoxin + Oxygen + 2 H+ <=> 2 Oxidized rubredoxin + Primary alcohol + H2O (R02281, EC 1.14.15.3). Catalysed by alkane 1-monooxygenase: HV822_11350.

## Modules complete in this genome
* beta-Oxidation, acyl-CoA synthesis (M00086)
* beta-Oxidation (M00087)
